L-tryptophan biosynthesis in Photorhabdus thracensis

Class: Amino-acid biosynthesis. Proteins placed by automatic annotation (unreviewed entries).

Sub-pathway: L-tryptophan from chorismate
Step 1 of 5: anthranilate synthase (EC 4.1.3.27). Genes: VY86_19080 (A0A0F7LRB1)
  chorismate + L-glutamine = anthranilate + pyruvate + L-glutamate + H(+) [RHEA:21732]
Step 2 of 5: anthranilate phosphoribosyltransferase (EC 2.4.2.18). Genes: trpD (VY86_19070, A0A0F7LTA9)
  N-(5-phospho-beta-D-ribosyl)anthranilate + diphosphate = 5-phospho-alpha-D-ribose 1-diphosphate + anthranilate [RHEA:11768]
Step 4 of 5: indole-3-glycerol-phosphate synthase (EC 4.1.1.48); phosphoribosylanthranilate isomerase (EC 5.3.1.24). Genes: trpF (VY86_19065, A0A0F7LTN1)
  1-(2-carboxyphenylamino)-1-deoxy-D-ribulose 5-phosphate + H(+) = (1S,2R)-1-C-(indol-3-yl)glycerol 3-phosphate + CO2 + H2O [RHEA:23476]
  N-(5-phospho-beta-D-ribosyl)anthranilate = 1-(2-carboxyphenylamino)-1-deoxy-D-ribulose 5-phosphate [RHEA:21540]
Step 5 of 5: tryptophan synthase (EC 4.2.1.20). Genes: trpA (VY86_19055, A0A0F7LRA8), trpB (VY86_19060, A0A0F7LTC4)
  (1S,2R)-1-C-(indol-3-yl)glycerol 3-phosphate + L-serine = D-glyceraldehyde 3-phosphate + L-tryptophan + H2O [RHEA:10532]
